Carbohydrate-active enzymes of one genome, by CAZy family (locus or protein name [GenBank protein]).
Glycoside Hydrolases (GH) in 70 proteins; GlycosylTransferases (GT) in 40 proteins; Polysaccharide Lyases (PL) in 1 proteins; Carbohydrate Esterases (CE) in 5 proteins; Carbohydrate-Binding Modules (CBM) in 13 proteins

GH1 (8): CTI65_12070 [ATR47460.1]; CTI65_08240 [ATR46767.1]; CTI65_06615 [ATR46469.1]; CTI65_18010 [ATR48571.1]; CTI65_05395 [ATR46254.1]; CTI65_05485 [ATR46271.1]; CTI65_04530 [ATR46088.1]; CTI65_04105 [ATR46010.1]
GH2 (1): CTI65_14045 (LacZ) [ATR47830.1]
GH3 (2): CTI65_08275 [ATR46773.1]; CTI65_16680 [ATR48326.1]
GH4 (7): CTI65_00105 [ATR45261.1]; CTI65_15340 [ATR48073.1]; CTI65_24550 [ATR49751.1]; CTI65_23810 [ATR50309.1]; CTI65_13625 [ATR47751.1]; CTI65_00480 [ATR45332.1]; CTI65_15730 [ATR48146.1]
GH5+CBM35 (1): CTI65_05390 [ATR46253.1]
GH8 (2): CTI65_01200 [ATR45464.1]; CTI65_01160 [ATR45457.1]
GH13 (4): CTI65_00900 [ATR45411.1]; CTI65_12750 [ATR47590.1]; CTI65_09565 [ATR47007.1]; CTI65_23800 (TreC) [ATR49612.1]
GH18 (1): CTI65_15900 [ATR48179.1]
GH23 (5): CTI65_06320 [ATR46412.1]; CTI65_03760 [ATR45943.1]; CTI65_24870 [ATR49811.1]; CTI65_22640 [ATR50300.1]; CTI65_10190 [ATR47121.1]
GH23+CBM50+CBM50 (1): CTI65_21445 [ATR49188.1]
GH24 (2): CTI65_07260 [ATR46582.1]; CTI65_16340 [ATR48265.1]
GH31 (2): CTI65_17980 [ATR48566.1]; CTI65_00470 [ATR45330.1]
GH32 (2): CTI65_19875 [ATR48900.1]; CTI65_04470 [ATR50147.1]
GH33 (1): CTI65_13930 [ATR47809.1]
GH36 (1): CTI65_26145 [ATR50030.1]
GH37 (2): CTI65_10200 (TreA) [ATR47123.1]; CTI65_01265 (TreF) [ATR45477.1]
GH42 (2): CTI65_23995 [ATR49650.1]; CTI65_20320 [ATR48980.1]
GH43 (1): CTI65_22020 [ATR49288.1]
GH43+CBM91 (2): CTI65_03635 [ATR45923.1]; CTI65_23325 [ATR49525.1]
GH53 (1): CTI65_20325 [ATR48981.1]
GH77 (1): CTI65_01695 [ATR45559.1]
GH78 (1): CTI65_12465 [ATR47536.1]
GH91 (1): CTI65_26125 [ATR50026.1]
GH102 (1): CTI65_04895 [ATR46158.1]
GH103 (1): CTI65_05570 [ATR46288.1]
GH105 (1): CTI65_09730 [ATR47037.1]
GH108 (1): CTI65_09355 [ATR46969.1]
GH186 (2): CTI65_16895 (MdoG) [ATR48368.1]; CTI65_12160 (MdoD) [ATR47478.1]
GHnc (8): CTI65_09035 [ATR46914.1]; CTI65_27135 [ATR50460.1]; CTI65_27635 [ATR50507.1]; CTI65_00910 [ATR45412.1]; CTI65_13235 [ATR47680.1]; CTI65_15185 (fragment) [ATR48046.1]; CTI65_15180 (fragment) [ATR48045.1]; CTI65_16725 [ATR48335.1]
GT2 (10): CTI65_08600 [ATR46833.1]; CTI65_24500 (PgaC) [ATR49742.1]; CTI65_00770 [ATR45385.1]; CTI65_01190 (BcsA) [ATR45463.1]; CTI65_01380 [ATR45498.1]; CTI65_16890 [ATR48367.1]; CTI65_01140 (BcsA) [ATR45453.1]; CTI65_00695 [ATR45372.1]; CTI65_00705 [ATR45374.1]; CTI65_08620 [ATR46837.1]
GT4 (4): CTI65_00715 [ATR45376.1]; CTI65_00710 [ATR45375.1]; CTI65_08720 [ATR46854.1]; CTI65_08715 [ATR46853.1]
GT4+GT4 (1): CTI65_08710 [ATR46852.1]
GT5 (1): CTI65_01640 [ATR45548.1]
GT9 (5): CTI65_00720 (RfaQ) [ATR45377.1]; CTI65_00730 (fragment) [ATR50123.1]; CTI65_00745 [ATR45380.1]; CTI65_00750 [ATR45381.1]; CTI65_16000 [ATR48199.1]
GT19 (1): CTI65_21600 [ATR49209.1]
GT20 (1): CTI65_09715 [ATR47034.1]
GT26 (1): CTI65_25630 [ATR49940.1]
GT28 (1): CTI65_22120 (MurG) [ATR49308.1]
GT30 (1): CTI65_00700 [ATR45373.1]
GT35 (2): CTI65_01645 [ATR45549.1]; CTI65_01690 [ATR45558.1]
GT51 (4): CTI65_02600 [ATR45727.1]; CTI65_01790 [ATR45576.1]; CTI65_06490 [ATR46444.1]; CTI65_21760 (MrcB) [ATR49239.1]
GT56 (1): CTI65_25640 [ATR49942.1]
GT73 (1): CTI65_00740 [ATR45379.1]
GT83 (1): CTI65_01395 [ATR45501.1]
GT111 (1): CTI65_08610 [ATR46835.1]
GT119 (2): CTI65_22125 [ATR49309.1]; CTI65_18965 [ATR48732.1]
GT120 (1): CTI65_25635 [ATR49941.1]
GT121 (1): CTI65_00735 [ATR50124.1]
PL22 (1): CTI65_04445 [ATR46072.1]
CE4 (1): CTI65_13030 [ATR47643.1]
CE4+GH153 (1): CTI65_24495 (PgaB) [ATR50313.1]
CE8 (1): CTI65_18330 [ATR48633.1]
CE9 (1): CTI65_18795 [ATR48708.1]
CE11 (1): CTI65_22090 (LpxC) [ATR49302.1]
CBM34+GH13 (1): CTI65_20810 [ATR49072.1]
CBM41+CBM48+GH13 (1): CTI65_21780 [ATR49242.1]
CBM48+GH13 (2): CTI65_01630 [ATR45546.1]; CTI65_01625 [ATR45545.1]
CBM50 (4): CTI65_09820 [ATR47055.1]; CTI65_05215 [ATR46219.1]; CTI65_04180 [ATR46025.1]; CTI65_13375 [ATR47707.1]

This is Klebsiella pneumoniae INF059.